Pathway: Tryptophan metabolism - Pseudomonas plecoglossicida
KEGG pathway ppj00380
Organism: Pseudomonas plecoglossicida (Prokaryotes > Bacteria > other Gammaproteobacteria > Pseudomonas)
Projected from a reference pathway through KEGG orthologs, so not all of it need apply to this organism.
Class: Metabolism > Amino acid metabolism

## Reactions
2-Amino-3-carboxymuconate semialdehyde => 2-Aminomuconate semialdehyde. 2-Amino-3-carboxymuconate semialdehyde <=> 2-Aminomuconate semialdehyde + CO2 (R04323, EC 4.1.1.45). Catalysed by aminocarboxymuconate-semialdehyde decarboxylase: RK21_01211.
2-Aminomuconate semialdehyde => 2-Aminomuconate. 2-Aminomuconate semialdehyde + NAD+ + H2O <=> 2-Aminomuconate + H+ + NADH (R03889, EC 1.2.1.32). Catalysed by aminomuconate-semialdehyde/2-hydroxymuconate-6-semialdehyde dehydrogenase: RK21_04239.
5-Hydroxy-L-tryptophan => Serotonin. 5-Hydroxy-L-tryptophan <=> Serotonin + CO2 (R02701, EC 4.1.1.28). Catalysed by aromatic-L-amino-acid/L-tryptophan decarboxylase: RK21_02751.
L-Tryptophan => Tryptamine. L-Tryptophan <=> Tryptamine + CO2 (R00685, EC 4.1.1.105, 4.1.1.28). Catalysed by aromatic-L-amino-acid/L-tryptophan decarboxylase: RK21_02751.
3-Hydroxyanthranilate => Cinnavalininate. 2 3-Hydroxyanthranilate + 4 Oxygen <=> Cinnavalininate + 2 Superoxide + 2 Hydrogen peroxide + 2 H+ (R02670, EC 1.11.1.21, 1.11.1.6). Catalysed by catalase: RK21_04535, RK21_02354, RK21_05203; catalase-peroxidase: RK21_01466.
Indole-3-acetaldehyde => Indole-3-acetate. Indole-3-acetaldehyde + NAD+ + H2O <=> Indole-3-acetate + NADH + H+ (R02678, EC 1.2.1.3). Catalysed by aldehyde dehydrogenase (NAD+): RK21_01450.
(Indol-3-yl)acetamide => Indole-3-acetate. (Indol-3-yl)acetamide + H2O <=> Indole-3-acetate + Ammonia (R03096, EC 3.5.1.4). Catalysed by amidase: RK21_01673, RK21_01855.
3-Hydroxykynurenamine => 4,8-Dihydroxyquinoline. 3-Hydroxykynurenamine + Oxygen <=> 4,8-Dihydroxyquinoline + Ammonia + Hydrogen peroxide (R04907, EC 1.4.3.4). Catalysed by monoamine oxidase: RK21_05539.
2-Oxoadipate => Glutaryl-CoA. 2-Oxoadipate + CoA + NAD+ <=> Glutaryl-CoA + CO2 + NADH + H+ (R01933, EC 1.2.1.-). Catalysed by dihydrolipoyl dehydrogenase: RK21_00692, RK21_00913, RK21_05006; 2-oxoglutarate dehydrogenase E2 component (dihydrolipoamide succinyltransferase): RK21_00912.
Glutaryl-CoA => Crotonoyl-CoA. Glutaryl-CoA + Electron-transferring flavoprotein <=> Crotonoyl-CoA + Reduced electron-transferring flavoprotein + CO2 (R02488, EC 1.3.8.6). Catalysed by glutaryl-CoA dehydrogenase: RK21_05250.
Crotonoyl-CoA => (S)-3-Hydroxybutanoyl-CoA. (S)-3-Hydroxybutanoyl-CoA <=> Crotonoyl-CoA + H2O (R03026, EC 4.2.1.17). Catalysed by enoyl-CoA hydratase: RK21_01994, RK21_03208, RK21_02904, RK21_02860; 3-hydroxyacyl-CoA dehydrogenase / enoyl-CoA hydratase / 3-hydroxybutyryl-CoA epimerase / enoyl-CoA isomerase: RK21_03292.
(S)-3-Hydroxybutanoyl-CoA => Acetoacetyl-CoA. (S)-3-Hydroxybutanoyl-CoA + NAD+ <=> Acetoacetyl-CoA + NADH + H+ (R01975, EC 1.1.1.35). Catalysed by 3-hydroxyacyl-CoA dehydrogenase / enoyl-CoA hydratase / 3-hydroxybutyryl-CoA epimerase / enoyl-CoA isomerase: RK21_03292.
Acetoacetyl-CoA => Acetyl-CoA. 2 Acetyl-CoA <=> CoA + Acetoacetyl-CoA (R00238, EC 2.3.1.9). Catalysed by acetyl-CoA C-acetyltransferase: RK21_04420, RK21_00052, RK21_01413, RK21_03372, RK21_03210.
5-Hydroxykynurenine => 5-Hydroxykynurenamine. 5-Hydroxykynurenamine + CO2 <=> 5-Hydroxykynurenine (R04909, EC 4.1.1.28). Catalysed by aromatic-L-amino-acid/L-tryptophan decarboxylase: RK21_02751.
5-Hydroxykynurenamine => 4,6-Dihydroxyquinoline. 5-Hydroxykynurenamine + H2O + Oxygen <=> 4,6-Dihydroxyquinoline + Ammonia + Hydrogen peroxide + H2O (R04908, EC 1.4.3.4). Catalysed by monoamine oxidase: RK21_05539.
Serotonin => 5-Hydroxyindoleacetaldehyde. Serotonin + H2O + Oxygen <=> 5-Hydroxyindoleacetaldehyde + Ammonia + Hydrogen peroxide (R02908, EC 1.4.3.4). Catalysed by monoamine oxidase: RK21_05539.
5-Hydroxyindoleacetaldehyde => 5-Hydroxyindoleacetate. 5-Hydroxyindoleacetaldehyde + NAD+ + H2O <=> 5-Hydroxyindoleacetate + H+ + NADH (R04903, EC 1.2.1.3). Catalysed by aldehyde dehydrogenase (NAD+): RK21_01450.
Tryptamine => Indole-3-acetaldehyde. Tryptamine + H2O + Oxygen <=> Indole-3-acetaldehyde + Ammonia + Hydrogen peroxide (R02173, EC 1.4.3.4). Catalysed by monoamine oxidase: RK21_05539.
